Urea degradation in Solibacillus isronensis B3W22

Class: Nitrogen metabolism. Proteins placed by automatic annotation (unreviewed entries).

Sub-pathway: CO(2) and NH(3) from urea (urease route)
Step 1 of 1: urease (EC 3.5.1.5). Genes: ureA (B857_03970, K1KTU5)
  urea + 2 H2O + H(+) = hydrogencarbonate + 2 NH4(+) [RHEA:20557]
